# Coenzyme metabolism > FMN/FAD biosynthesis > ribitol kinase

Organism: Setaria viridis
Source: MapMan bin assignment (PLAZA 5.0)

Genes assigned to this bin (1):
- LOC117852392 (uncharacterized LOC117852392)

Identifier: 7.10.1
Parent bin: Coenzyme metabolism > FMN/FAD biosynthesis
